Mycolic acid biosynthesis in Propionibacterium acidifaciens F0233

Class: Lipid metabolism. Proteins placed by automatic annotation (unreviewed entries).

Member: enoyl-[acyl-carrier-protein] reductase (NADH) (EC 1.3.1.9). Genes: HMPREF0682_0099 (U2PZQ7)
  a 2,3-saturated acyl-[ACP] + NAD(+) = a (2E)-enoyl-[ACP] + NADH + H(+) [RHEA:10240]
